Organism: Brassica rapa
Source: MapMan bin assignment (PLAZA 5.0)

Architectural protein (20):
BraA01t00289Z, BraA01t01449Z, BraA02t09046Z, BraA03t13960Z, BraA03t15440Z, BraA04t18141Z, BraA05t22423Z, BraA06t23222Z, BraA06t24775Z, BraA07t28138Z, BraA07t29293Z, BraA07t31696Z, BraA08t34863Z, BraA08t35569Z, BraA09t36343Z, BraA09t36783Z, BraA09t38379Z, BraA09t39960Z, BraA09t42100Z, BraA10t42607Z

MapMan bin: Chromatin organisation > chromatin structure > DNA bending
Identifier: 12.1.3
Parent bin: Chromatin organisation > chromatin structure
Child terms with annotated genes: Chromatin organisation > chromatin structure > DNA bending > architectural protein (HMG-B) (20)
